One subsystem of EMBL GEMs Leifsonia aquatica ATCC 14665, a genome-scale metabolic model of Leifsonia aquatica ATCC 14665: 104 reactions and 14 genes.
The model file names no subsystems; reactions are grouped by the subsystem or pathway that their identifiers have in BiGG, VMH, KEGG or MetaCyc, so a group may be only a fragment of its pathway.

- 2-Acyl-sn-glycero-3-phosphoethanolamine (n-C14:0) + ATP + Tetradecanoate (n-C14:0) → AMP + Phosphatidylethanolamine (ditetradecanoyl, n-C14:0) + Diphosphate in the cytosol. 2-acyl-glycerophospho-ethanolamine acyltransferase (n-C14:0), no gene assigned.
- 2-Acyl-sn-glycero-3-phosphoethanolamine (n-C18:1) + ATP + Octadecenoate (n-C18:1) → AMP + Phosphatidylethanolamine (dioctadec-11-enoyl, n-C18:1) + Diphosphate in the cytosol. 2-acyl-glycerophospho-ethanolamine acyltransferase (n-C18:1), no gene assigned.
- 1,2-Diacyl-sn-glycerol (didodecanoyl, n-C12:0) + ATP → ADP + H+ + 1,2-didodecanoyl-sn-glycerol 3-phosphate in the cytosol. Diacylglycerol kinase (n-C12:0), no gene assigned.
- CTP + H+ + 1,2-didodecanoyl-sn-glycerol 3-phosphate → CDP-1,2-didodecanoylglycerol + Diphosphate in the cytosol. CDP-diacylglycerol synthetase (n-C12:0) (EC 2.7.7.41), no gene assigned.
- CDP-1,2-didodecanoylglycerol + Glycerol 3-phosphate → CMP + H+ + Phosphatidylglycerophosphate (didodecanoyl, n-C12:0) in the cytosol. Phosphatidylglycerol synthase (n-C12:0) (EC 2.7.8.5), no gene assigned.
- H2O + Phosphatidylglycerophosphate (didodecanoyl, n-C12:0) → Phosphatidylglycerol (didodecanoyl, n-C12:0) + Phosphate in the cytosol. Phosphatidylglycerol phosphate phosphatase (n-C14:0) (EC 3.1.3.27), no gene assigned.
- CDP-1,2-didodecanoylglycerol + L-Serine → CMP + H+ + Phosphatidylserine (didodecanoyl, n-C12:0) in the cytosol. Phosphatidylserine syntase (n-C12:0) (EC 2.7.8.8), no gene assigned.
- H+ + Phosphatidylserine (didodecanoyl, n-C12:0) → CO2 + Phosphatidylethanolamine (didodecanoyl, n-C12:0) in the cytosol. Phosphatidylserine decarboxylase (n-C12:0) (EC 4.1.1.65), no gene assigned.
- 1,2-Diacyl-sn-glycerol (ditetradecanoyl, n-C14:0) + ATP → ADP + H+ + 1,2-ditetradecanoyl-sn-glycerol 3-phosphate in the cytosol. Diacylglycerol kinase (n-C14:0), no gene assigned.
- CTP + H+ + 1,2-ditetradecanoyl-sn-glycerol 3-phosphate → CDP-1,2-ditetradecanoylglycerol + Diphosphate in the cytosol. CDP-diacylglycerol synthetase (n-C14:0) (EC 2.7.7.41), no gene assigned.
- CDP-1,2-ditetradecanoylglycerol + Glycerol 3-phosphate → CMP + H+ + Phosphatidylglycerophosphate (ditetradecanoyl, n-C14:0) in the cytosol. Phosphatidylglycerol synthase (n-C14:0), no gene assigned.
- H2O + Phosphatidylglycerophosphate (ditetradecanoyl, n-C14:0) → Phosphatidylglycerol (ditetradecanoyl, n-C14:0) + Phosphate in the cytosol. Phosphatidylglycerol phosphate phosphatase (n-C14:0), no gene assigned.
- 1,2-Diacyl-sn-glycerol (ditetradec-7-enoyl, n-C14:1) + ATP → ADP + H+ + 1,2-ditetradec-7-enoyl-sn-glycerol 3-phosphate in the cytosol. Diacylglycerol kinase (n-C14:1), no gene assigned.
- CTP + H+ + 1,2-ditetradec-7-enoyl-sn-glycerol 3-phosphate → CDP-1,2-ditetradec-7-enoylglycerol + Diphosphate in the cytosol. CDP-diacylglycerol synthetase (n-C14:1) (EC 2.7.7.41), no gene assigned.
- CDP-1,2-ditetradec-7-enoylglycerol + Glycerol 3-phosphate → CMP + H+ + Phosphatidylglycerophosphate (ditetradec-7-enoyl, n-C14:1) in the cytosol. Phosphatidylglycerol synthase (n-C14:1), no gene assigned.
- H2O + Phosphatidylglycerophosphate (ditetradec-7-enoyl, n-C14:1) → Phosphatidylglycerol (ditetradec-7-enoyl, n-C14:1) + Phosphate in the cytosol. Phosphatidylglycerol phosphate phosphatase (n-C14:1), no gene assigned.
- 1,2-Diacyl-sn-glycerol (dihexadec-9-enoyl, n-C16:1) + ATP → ADP + H+ + 1,2-dihexadec-9-enoyl-sn-glycerol 3-phosphate in the cytosol. Diacylglycerol kinase (n-C16:1), no gene assigned.
- CTP + H+ + 1,2-dihexadec-9-enoyl-sn-glycerol 3-phosphate → CDP-1,2-dihexadec-9-enoylglycerol + Diphosphate in the cytosol. CDP-diacylglycerol synthetase (n-C16:1) (EC 2.7.7.41), no gene assigned.
- CDP-1,2-dihexadec-9-enoylglycerol + Glycerol 3-phosphate → CMP + H+ + Phosphatidylglycerophosphate (dihexadec-9-enoyl, n-C16:1) in the cytosol. Phosphatidylglycerol synthase (n-C16:1) (EC 2.7.8.5), no gene assigned.
- H2O + Phosphatidylglycerophosphate (dihexadec-9-enoyl, n-C16:1) → Phosphatidylglycerol (dihexadec-9-enoyl, n-C16:1) + Phosphate in the cytosol. Phosphatidylglycerol phosphate phosphatase (n-C16:1) (EC 3.1.3.27), no gene assigned.
- 1,2-Diacyl-sn-glycerol (dioctadec-11-enoyl, n-C18:1) + ATP → ADP + H+ + 1,2-dioctadec-11-enoyl-sn-glycerol 3-phosphate in the cytosol. Diacylglycerol kinase (n-C18:1), no gene assigned.
- CTP + H+ + 1,2-dioctadec-11-enoyl-sn-glycerol 3-phosphate → CDP-1,2-dioctadec-11-enoylglycerol + Diphosphate in the cytosol. CDP-diacylglycerol synthetase (n-C18:1) (EC 2.7.7.41), no gene assigned.
- CDP-1,2-dioctadec-11-enoylglycerol + Glycerol 3-phosphate → CMP + H+ + Phosphatidylglycerophosphate (dioctadec-11-enoyl, n-C18:1) in the cytosol. Phosphatidylglycerol synthase (n-C18:1) (EC 2.7.8.5), no gene assigned.
- H2O + Phosphatidylglycerophosphate (dioctadec-11-enoyl, n-C18:1) → Phosphatidylglycerol (dioctadec-11-enoyl, n-C18:1) + Phosphate in the cytosol. Phosphatidylglycerol phosphate phosphatase (n-C18:1) (EC 3.1.3.27), no gene assigned.
- Glycerophosphoglycerol + H2O → Glycerol + Glycerol 3-phosphate + H+ in the cytosol. Glycerophosphodiester phosphodiesterase (Glycerophosphoglycerol) (EC 3.1.4.46), encoded by WP_021764879.1.
- Dodecanoyl-ACP (n-C12:0ACP) + Glycerol 3-phosphate → 1-dodecanoyl-sn-glycerol 3-phosphate + Acyl carrier protein in the cytosol. Glycerol-3-phosphate acyltransferase (C12:0) (EC 2.3.1.15), no gene assigned.
- 1-dodecanoyl-sn-glycerol 3-phosphate + Dodecanoyl-ACP (n-C12:0ACP) → Acyl carrier protein + 1,2-didodecanoyl-sn-glycerol 3-phosphate in the cytosol. 1-tetradecanoyl-sn-glycerol 3-phosphate O-acyltransferase (n-C12:0) (EC 2.3.1.51), encoded by WP_021763045.1.
- Glycerol 3-phosphate + Myristoyl-ACP (n-C14:0ACP) → 1-tetradecanoyl-sn-glycerol 3-phosphate + Acyl carrier protein in the cytosol. Glycerol-3-phosphate acyltransferase (C14:0) (EC 2.3.1.15), no gene assigned.
- 1-tetradecanoyl-sn-glycerol 3-phosphate + Myristoyl-ACP (n-C14:0ACP) → Acyl carrier protein + 1,2-ditetradecanoyl-sn-glycerol 3-phosphate in the cytosol. 1-tetradecanoyl-sn-glycerol 3-phosphate O-acyltransferase (n-C14:0) (EC 2.3.1.51), encoded by WP_021763045.1.
- Glycerol 3-phosphate + Cis-tetradec-7-enoyl-[acyl-carrier protein] (n-C14:1) → 1-tetradec-7-enoyl-sn-glycerol 3-phosphate + Acyl carrier protein in the cytosol. Glycerol-3-phosphate acyltransferase (C14:1) (EC 2.3.1.15), no gene assigned.
- 1-tetradec-7-enoyl-sn-glycerol 3-phosphate + Cis-tetradec-7-enoyl-[acyl-carrier protein] (n-C14:1) → Acyl carrier protein + 1,2-ditetradec-7-enoyl-sn-glycerol 3-phosphate in the cytosol. 1-tetradec-7-enoyl-sn-glycerol 3-phosphate O-acyltransferase (n-C14:1) (EC 2.3.1.51), encoded by WP_021763045.1.
- Glycerol 3-phosphate + Palmitoyl-ACP (n-C16:0ACP) → 1-hexadecanoyl-sn-glycerol 3-phosphate + Acyl carrier protein in the cytosol. Glycerol-3-phosphate acyltransferase (C16:0) (EC 2.3.1.15), no gene assigned.
- 1-hexadecanoyl-sn-glycerol 3-phosphate + Palmitoyl-ACP (n-C16:0ACP) → Acyl carrier protein + 1,2-dihexadecanoyl-sn-glycerol 3-phosphate in the cytosol. 1-hexadecanoyl-sn-glycerol 3-phosphate O-acyltransferase (n-C16:0) (EC 2.3.1.51), encoded by WP_021763045.1 or WP_021764402.1.
- CTP + H+ + 1,2-dihexadecanoyl-sn-glycerol 3-phosphate → CDP-1,2-dihexadecanoylglycerol + Diphosphate in the cytosol. CDP-diacylglycerol synthetase (n-C16:0) (EC 2.7.7.41), encoded by WP_021763578.1.
- CDP-1,2-dihexadecanoylglycerol + Myo-Inositol → CMP + H+ + Phosphatidyl 1D myo inositol in the cytosol. CDPPT160, no gene assigned.
- CDP-1,2-dihexadecanoylglycerol + Glycerol 3-phosphate → CMP + H+ + Phosphatidylglycerophosphate (dihexadecanoyl, n-C16:0) in the cytosol. Phosphatidylglycerol synthase (n-C16:0) (EC 2.7.8.5), encoded by WP_021765717.1 or WP_039924305.1.
- H2O + Phosphatidylglycerophosphate (dihexadecanoyl, n-C16:0) → Phosphatidylglycerol (dihexadecanoyl, n-C16:0) + Phosphate in the cytosol. Phosphatidylglycerol phosphate phosphatase (n-C16:0) (EC 3.1.3.27), no gene assigned.
- CDP-1,2-dihexadecanoylglycerol + L-Serine → CMP + H+ + Phosphatidylserine (dihexadecanoyl, n-C16:0) in the cytosol. Phosphatidylserine syntase (n-C16:0) (EC 2.7.8.8), no gene assigned.
- H+ + Phosphatidylserine (dihexadecanoyl, n-C16:0) → CO2 + Phosphatidylethanolamine (dihexadecanoyl, n-C16:0) in the cytosol. Phosphatidylserine decarboxylase (n-C16:0) (EC 4.1.1.65), no gene assigned.
- H2O + 1,2-dihexadecanoyl-sn-glycerol 3-phosphate → 1,2-Diacyl-sn-glycerol (dihexadecanoyl, n-C16:0) + Phosphate in the cytosol. Phosphatidate phosphatase (n-C16:0) (EC 3.1.3.4), encoded by WP_081704088.1.
- 1,2-Diacyl-sn-glycerol (dihexadecanoyl, n-C16:0) + ATP → ADP + H+ + 1,2-dihexadecanoyl-sn-glycerol 3-phosphate in the cytosol. Diacylglycerol kinase (n-C16:0) (EC 2.7.1.107), no gene assigned.
- Glycerol 3-phosphate + Cis-hexadec-9-enoyl-[acyl-carrier protein] (n-C16:1) → 1-hexadec-9-enoyl-sn-glycerol 3-phosphate + Acyl carrier protein in the cytosol. Glycerol-3-phosphate acyltransferase (C16:1) (EC 2.3.1.15), no gene assigned.
- 1-hexadec-9-enoyl-sn-glycerol 3-phosphate + Cis-hexadec-9-enoyl-[acyl-carrier protein] (n-C16:1) → Acyl carrier protein + 1,2-dihexadec-9-enoyl-sn-glycerol 3-phosphate in the cytosol. 1-hexadec-7-enoyl-sn-glycerol 3-phosphate O-acyltransferase (n-C16:1) (EC 2.3.1.51), encoded by WP_021763045.1.
- Glycerol 3-phosphate + Octadecanoyl-ACP (n-C18:0ACP) → 1-octadecanoyl-sn-glycerol 3-phosphate + Acyl carrier protein in the cytosol. Glycerol-3-phosphate acyltransferase (C18:0) (EC 2.3.1.15), no gene assigned.
- 1-octadecanoyl-sn-glycerol 3-phosphate + Octadecanoyl-ACP (n-C18:0ACP) → Acyl carrier protein + 1,2-dioctadecanoyl-sn-glycerol 3-phosphate in the cytosol. 1-octadecanoyl-sn-glycerol 3-phosphate O-acyltransferase (n-C18:0) (EC 2.3.1.51), encoded by WP_021763045.1.
- CTP + H+ + 1,2-dioctadecanoyl-sn-glycerol 3-phosphate → CDP-1,2-dioctadecanoylglycerol + Diphosphate in the cytosol. CDP-diacylglycerol synthetase (n-C18:0) (EC 2.7.7.41), no gene assigned.
- CDP-1,2-dioctadecanoylglycerol + Glycerol 3-phosphate → CMP + H+ + Phosphatidylglycerophosphate (dioctadecanoyl, n-C18:0) in the cytosol. Phosphatidylglycerol synthase (n-C18:0) (EC 2.7.8.5), no gene assigned.
- CDP-1,2-dioctadecanoylglycerol + L-Serine → CMP + H+ + Phosphatidylserine (dioctadecanoyl, n-C18:0) in the cytosol. Phosphatidylserine syntase (n-C18:0) (EC 2.7.8.8), no gene assigned.
- H+ + Phosphatidylserine (dioctadecanoyl, n-C18:0) → CO2 + Phosphatidylethanolamine (dioctadecanoyl, n-C18:0) in the cytosol. Phosphatidylserine decarboxylase (n-C18:0) (EC 4.1.1.65), no gene assigned.
- Glycerol 3-phosphate + Cis-octadec-11-enoyl-[acyl-carrier protein] (n-C18:1) → 1-octadec-11-enoyl-sn-glycerol 3-phosphate + Acyl carrier protein in the cytosol. Glycerol-3-phosphate acyltransferase (C18:1) (EC 2.3.1.15), no gene assigned.
- 1-octadec-11-enoyl-sn-glycerol 3-phosphate + Cis-octadec-11-enoyl-[acyl-carrier protein] (n-C18:1) → Acyl carrier protein + 1,2-dioctadec-11-enoyl-sn-glycerol 3-phosphate in the cytosol. 1-octadec-7-enoyl-sn-glycerol 3-phosphate O-acyltransferase (n-C18:1) (EC 2.3.1.51), encoded by WP_021763045.1.
- Glycerol 3-phosphate + Nicotinamide adenine dinucleotide ⇌ Dihydroxyacetone phosphate + H+ + Nicotinamide adenine dinucleotide - reduced in the cytosol. Glycerol-3-phosphate dehydrogenase (NAD) (EC 1.1.1.94), encoded by WP_021764151.1 or WP_021765005.1 or WP_039922245.1.
- 2-tetradec-7-enoyl-sn-glycerol 3-phosphate + H2O → Glycerol 3-phosphate + 2 H+ + Tetradecenoate (n-C14:1) in the cytosol. Lysophospholipase L2 (2-acylglycerophosphotidate, n-C14:1) (EC 3.1.1.5), no gene assigned.
- 2-Acyl-sn-glycero-3-phosphoethanolamine (n-C14:1) + ATP + Tetradecenoate (n-C14:1) → AMP + Phosphatidylethanolamine (ditetradec-7-enoyl, n-C14:1) + Diphosphate in the cytosol. 2-acyl-glycerophospho-ethanolamine acyltransferase (n-C14:1), no gene assigned.
- 2-Acyl-sn-glycero-3-phosphoglycerol (n-C14:1) + ATP + Tetradecenoate (n-C14:1) → AMP + Phosphatidylglycerol (ditetradec-7-enoyl, n-C14:1) + Diphosphate in the cytosol. 2-acyl-glycerophospho-glycerol acyltransferase (n-C14:1), no gene assigned.
- 2-hexadec-9-enoyl-sn-glycerol 3-phosphate + H2O → Glycerol 3-phosphate + 2 H+ + Hexadecenoate (n-C16:1) in the cytosol. Lysophospholipase L2 (2-acylglycerophosphotidate, n-C16:1), no gene assigned.
- 2-Acyl-sn-glycero-3-phosphoethanolamine (n-C16:1) + ATP + Hexadecenoate (n-C16:1) → AMP + Phosphatidylethanolamine (dihexadec-9enoyl, n-C16:1) + Diphosphate in the cytosol. 2-acyl-glycerophospho-ethanolamine acyltransferase (n-C16:1), no gene assigned.
- 2-Acyl-sn-glycero-3-phosphoethanolamine (n-C16:0) + H2O → Sn-Glycero-3-phosphoethanolamine + H+ + Hexadecanoate (n-C16:0) in the cytosol. Lysophospholipase L2 (2-acylglycerophosphoethanolamine, n-C16:0) (EC 3.1.1.5), encoded by WP_021765504.1.
- Sn-Glycero-3-phosphoethanolamine + H2O → Ethanolamine + Glycerol 3-phosphate + H+ in the cytosol. Glycerophosphodiester phosphodiesterase (Glycerophosphoethanolamine) (EC 3.1.4.46), encoded by WP_021764879.1 or WP_039922129.1 or WP_051336926.1.
- 2-Acyl-sn-glycero-3-phosphoethanolamine (n-C18:0) + H2O → Sn-Glycero-3-phosphoethanolamine + H+ + Octadecanoate (n-C18:0) in the cytosol. Lysophospholipase L2 (2-acylglycerophosphoethanolamine, n-C18:0) (EC 3.1.1.5), encoded by WP_021765504.1.
- 2-Acyl-sn-glycero-3-phosphoglycerol (n-C18:0) + ATP + Octadecanoate (n-C18:0) → AMP + Phosphatidylglycerol (dioctadecanoyl, n-C18:0) + Diphosphate in the cytosol. 2-acyl-glycerophospho-glycerol acyltransferase (n-C18:0), no gene assigned.
- H2O + Phosphatidylglycerophosphate (dihexadecanoyl, n-C16:0) → Phosphatidylglycerol (dihexadecanoyl, n-C16:0) + Phosphate in the periplasm. Phosphatidylglycerol phosphate phosphatase (periplasm, n-C16:0) (EC 3.1.3.27), no gene assigned.
- 2 Phosphatidylglycerol (dihexadecanoyl, n-C16:0) ⇌ Cardiolipin (tetrahexadecanoyl, n-C16:0) + Glycerol in the periplasm. Cardiolipin synthase (periplasmic, n-C16:0), encoded by WP_021764534.1.
- Cardiolipin (tetrahexadecanoyl, n-C16:0) + H2O → H+ + 1,2-dihexadecanoyl-sn-glycerol 3-phosphate + Phosphatidylglycerol (dihexadecanoyl, n-C16:0) in the periplasm. Cardiolipin hydrolase (periplasm, n-C16:0), no gene assigned.
- H2O + 1,2-dihexadecanoyl-sn-glycerol 3-phosphate → 1,2-Diacyl-sn-glycerol (dihexadecanoyl, n-C16:0) + Phosphate in the periplasm. Phosphatidate phosphatase (periplasmic, n-C16:0) (EC 3.1.3.4), no gene assigned.
- H2O + 1,2-dihexadecanoyl-sn-glycerol 3-phosphate → 1-hexadecanoyl-sn-glycerol 3-phosphate + H+ + Hexadecanoate (n-C16:0) in the periplasm. Phospholipase A2 (phosphatidate, n-C16:0) (periplasm) (EC 3.1.1.4), no gene assigned.
- 1-hexadecanoyl-sn-glycerol 3-phosphate + H2O → Glycerol 3-phosphate + H+ + Hexadecanoate (n-C16:0) in the periplasm. Lysophospholipase L1 (2-acylglycerophosphotidate, n-C16:0) (periplasm) (EC 3.1.1.5), no gene assigned.
- 2 Phosphatidylglycerol (didodecanoyl, n-C12:0) ⇌ Cardiolipin (tetradodecanoyl, n-C12:0) + Glycerol in the periplasm. Cardiolipin synthase (periplasmic, n-C12:0), encoded by WP_021764534.1.
- Cardiolipin (tetradodecanoyl, n-C12:0) + H2O → H+ + 1,2-didodecanoyl-sn-glycerol 3-phosphate + Phosphatidylglycerol (didodecanoyl, n-C12:0) in the periplasm. Cardiolipin hydrolase (periplasm, n-C12:0), no gene assigned.
- H2O + 1,2-didodecanoyl-sn-glycerol 3-phosphate → 1,2-Diacyl-sn-glycerol (didodecanoyl, n-C12:0) + Phosphate in the periplasm. Phosphatidate phosphatase (periplasmic, n-C12:0), no gene assigned.
- 2 Phosphatidylglycerol (ditetradecanoyl, n-C14:0) ⇌ Cardiolipin (tetratetradecanoyl, n-C14:0) + Glycerol in the periplasm. Cardiolipin synthase (periplasmic, n-C14:0), encoded by WP_021764534.1.
- Cardiolipin (tetratetradecanoyl, n-C14:0) + H2O → H+ + 1,2-ditetradecanoyl-sn-glycerol 3-phosphate + Phosphatidylglycerol (ditetradecanoyl, n-C14:0) in the periplasm. Cardiolipin hydrolase (periplasm, n-C14:0), no gene assigned.
- H2O + 1,2-ditetradecanoyl-sn-glycerol 3-phosphate → 1,2-Diacyl-sn-glycerol (ditetradecanoyl, n-C14:0) + Phosphate in the periplasm. Phosphatidate phosphatase (periplasmic, n-C14:0), no gene assigned.
- H2O + 1,2-ditetradecanoyl-sn-glycerol 3-phosphate → 1-tetradecanoyl-sn-glycerol 3-phosphate + H+ + Tetradecanoate (n-C14:0) in the periplasm. Phospholipase A2 (phosphatidate, n-C14:0) (periplasm) (EC 3.1.1.4), no gene assigned.
- 1-tetradecanoyl-sn-glycerol 3-phosphate + H2O → Glycerol 3-phosphate + H+ + Tetradecanoate (n-C14:0) in the periplasm. Lysophospholipase L1 (2-acylglycerophosphotidate, n-C14:0) (periplasm) (EC 3.1.1.5), no gene assigned.
- 2 Phosphatidylglycerol (ditetradec-7-enoyl, n-C14:1) ⇌ Cardiolipin (tetratetradec-7-enoyl, n-C14:1) + Glycerol in the periplasm. Cardiolipin synthase (periplasmic, n-C14:1), encoded by WP_021764534.1.
- Cardiolipin (tetratetradec-7-enoyl, n-C14:1) + H2O → H+ + 1,2-ditetradec-7-enoyl-sn-glycerol 3-phosphate + Phosphatidylglycerol (ditetradec-7-enoyl, n-C14:1) in the periplasm. Cardiolipin hydrolase (periplasm, n-C14:1), no gene assigned.
- H2O + 1,2-ditetradec-7-enoyl-sn-glycerol 3-phosphate → 1,2-Diacyl-sn-glycerol (ditetradec-7-enoyl, n-C14:1) + Phosphate in the periplasm. Phosphatidate phosphatase (periplasmic, n-C14:1), no gene assigned.
- H2O + 1,2-ditetradec-7-enoyl-sn-glycerol 3-phosphate → 2-tetradec-7-enoyl-sn-glycerol 3-phosphate + Tetradecenoate (n-C14:1) in the periplasm. Phospholipase A1 (phosphatidate, n-C14:1) (periplasm) (EC 3.1.1.32), no gene assigned.
- H2O + Phosphatidylglycerol (ditetradec-7-enoyl, n-C14:1) → 2-Acyl-sn-glycero-3-phosphoglycerol (n-C14:1) + H+ + Tetradecenoate (n-C14:1) in the periplasm. Phospholipase A1 (phosphatidylglycerol, n-C14:1) (periplasm), no gene assigned.
- 2 Phosphatidylglycerol (dihexadec-9-enoyl, n-C16:1) ⇌ Cardiolipin (tetrahexadec-9-enoyl, n-C16:1) + Glycerol in the periplasm. Cardiolipin synthase (periplasmic, n-C16:1), encoded by WP_021764534.1.
- Cardiolipin (tetrahexadec-9-enoyl, n-C16:1) + H2O → H+ + 1,2-dihexadec-9-enoyl-sn-glycerol 3-phosphate + Phosphatidylglycerol (dihexadec-9-enoyl, n-C16:1) in the periplasm. Cardiolipin hydrolase (periplasm, n-C16:1), no gene assigned.
- H2O + 1,2-dihexadec-9-enoyl-sn-glycerol 3-phosphate → 1,2-Diacyl-sn-glycerol (dihexadec-9-enoyl, n-C16:1) + Phosphate in the periplasm. Phosphatidate phosphatase (periplasmic, n-C16:1), no gene assigned.
- H2O + 1,2-dihexadec-9-enoyl-sn-glycerol 3-phosphate → 2-hexadec-9-enoyl-sn-glycerol 3-phosphate + Hexadecenoate (n-C16:1) in the periplasm. Phospholipase A1 (phosphatidate, n-C16:1) (periplasm), no gene assigned.
- 2 Phosphatidylglycerol (dioctadecanoyl, n-C18:0) ⇌ Cardiolipin (tetraoctadecanoyl, n-C18:0) + Glycerol in the periplasm. Cardiolipin synthase (periplasmic, n-C18:0), encoded by WP_021764534.1.
- Cardiolipin (tetraoctadecanoyl, n-C18:0) + H2O → H+ + 1,2-dioctadecanoyl-sn-glycerol 3-phosphate + Phosphatidylglycerol (dioctadecanoyl, n-C18:0) in the periplasm. Cardiolipin hydrolase (periplasm, n-C18:0), no gene assigned.
- H2O + 1,2-dioctadecanoyl-sn-glycerol 3-phosphate → 1-octadecanoyl-sn-glycerol 3-phosphate + H+ + Octadecanoate (n-C18:0) in the periplasm. Phospholipase A2 (phosphatidate, n-C18:0) (periplasm) (EC 3.1.1.4), no gene assigned.
- 1-octadecanoyl-sn-glycerol 3-phosphate + H2O → Glycerol 3-phosphate + H+ + Octadecanoate (n-C18:0) in the periplasm. Lysophospholipase L1 (2-acylglycerophosphotidate, n-C18:0) (periplasm) (EC 3.1.1.5), no gene assigned.
- H2O + Phosphatidylglycerol (dioctadecanoyl, n-C18:0) → 2-Acyl-sn-glycero-3-phosphoglycerol (n-C18:0) + H+ + Octadecanoate (n-C18:0) in the periplasm. Phospholipase A1 (phosphatidylglycerol, n-C18:0) (periplasm), no gene assigned.
- 2 Phosphatidylglycerol (dioctadec-11-enoyl, n-C18:1) ⇌ Cardiolipin (tetraoctadec-11-enoyl, n-C18:1) + Glycerol in the periplasm. Cardiolipin synthase (periplasmic, n-C18:1), encoded by WP_021764534.1.
- Cardiolipin (tetraoctadec-11-enoyl, n-C18:1) + H2O → H+ + 1,2-dioctadec-11-enoyl-sn-glycerol 3-phosphate + Phosphatidylglycerol (dioctadec-11-enoyl, n-C18:1) in the periplasm. Cardiolipin hydrolase (periplasm, n-C18:1), no gene assigned.
- H2O + 1,2-dioctadec-11-enoyl-sn-glycerol 3-phosphate → 1,2-Diacyl-sn-glycerol (dioctadec-11-enoyl, n-C18:1) + Phosphate in the periplasm. Phosphatidate phosphatase (periplasmic, n-C18:1), no gene assigned.
- H2O + 1,2-dioctadec-11-enoyl-sn-glycerol 3-phosphate → 1-octadec-11-enoyl-sn-glycerol 3-phosphate + H+ + Octadecenoate (n-C18:1) in the periplasm. Phospholipase A2 (phosphatidate, n-C18:1) (periplasm), no gene assigned.
- 1-octadec-11-enoyl-sn-glycerol 3-phosphate + H2O → Glycerol 3-phosphate + H+ + Octadecenoate (n-C18:1) in the periplasm. Lysophospholipase L1 (2-acylglycerophosphotidate, n-C18:1) (periplasm), no gene assigned.
- H2O + Phosphatidylglycerophosphate (dioctadecanoyl, n-C18:0) → Phosphatidylglycerol (dioctadecanoyl, n-C18:0) + Phosphate in the periplasm. Phosphatidylglycerol phosphate phosphatase (periplasm, n-C18:0) (EC 3.1.3.27), no gene assigned.
- H2O + Phosphatidylethanolamine (ditetradecanoyl, n-C14:0) → 2-Acyl-sn-glycero-3-phosphoethanolamine (n-C14:0) + H+ + Tetradecanoate (n-C14:0) in the periplasm. Phospholipase A1 (phosphatidylethanolamine, n-C14:0) (periplasm), no gene assigned.
- H2O + Phosphatidylethanolamine (ditetradec-7-enoyl, n-C14:1) → 2-Acyl-sn-glycero-3-phosphoethanolamine (n-C14:1) + H+ + Tetradecenoate (n-C14:1) in the periplasm. Phospholipase A1 (phosphatidylethanolamine, n-C14:1) (periplasm), no gene assigned.
- H2O + Phosphatidylethanolamine (dihexadecanoyl, n-C16:0) → 2-Acyl-sn-glycero-3-phosphoethanolamine (n-C16:0) + H+ + Hexadecanoate (n-C16:0) in the periplasm. Phospholipase A1 (phosphatidylethanolamine, n-C16:0) (periplasm) (EC 3.1.1.32), no gene assigned.
- H2O + Phosphatidylethanolamine (dihexadec-9enoyl, n-C16:1) → 2-Acyl-sn-glycero-3-phosphoethanolamine (n-C16:1) + H+ + Hexadecenoate (n-C16:1) in the periplasm. Phospholipase A1 (phosphatidylethanolamine, n-C16:1) (periplasm), no gene assigned.
- H2O + Phosphatidylethanolamine (dioctadecanoyl, n-C18:0) → 2-Acyl-sn-glycero-3-phosphoethanolamine (n-C18:0) + H+ + Octadecanoate (n-C18:0) in the periplasm. Phospholipase A1 (phosphatidylethanolamine, n-C18:0) (periplasm) (EC 3.1.1.32), no gene assigned.
- H2O + Phosphatidylethanolamine (dioctadec-11-enoyl, n-C18:1) → 2-Acyl-sn-glycero-3-phosphoethanolamine (n-C18:1) + H+ + Octadecenoate (n-C18:1) in the periplasm. Phospholipase A1 (phosphatidylethanolamine, n-C18:1) (periplasm), no gene assigned.
- H2O + Phosphatidylethanolamine (didodecanoyl, n-C12:0) → 1-Acyl-sn-glycero-3-phosphoethanolamine (n-C12:0) + Dodecanoate (n-C12:0) + H+ in the periplasm. Phospholipase A2 (phosphatidylethanolamine, n-C12:0) (periplasm), no gene assigned.
- 1-Acyl-sn-glycero-3-phosphoethanolamine (n-C12:0) + H2O → Dodecanoate (n-C12:0) + Sn-Glycero-3-phosphoethanolamine + H+ in the periplasm. Lysophospholipase L1 (2-acylglycerophosphoethanolamine, n-C12:0) (periplasm), no gene assigned.
- Sn-Glycero-3-phosphoethanolamine + H2O → Ethanolamine + Glycerol 3-phosphate + H+ in the periplasm. Glycerophosphodiester phosphodiesterase (Glycerophosphoethanolamine) (EC 3.1.4.46), encoded by WP_039922129.1.

Genes: WP_021763045.1, WP_021764402.1, WP_021764534.1, WP_021763578.1, WP_021764151.1, WP_021765005.1, WP_039922245.1, WP_021764879.1, WP_039922129.1, WP_051336926.1, WP_021765504.1, WP_081704088.1, WP_021765717.1, WP_039924305.1

Subsystem: Glycerophospholipid metabolism